L-methionine biosynthesis via de novo pathway in Vreelandella azerica

Class: Amino-acid biosynthesis. Proteins placed by automatic annotation (unreviewed entries).

Sub-pathway: L-homoserine from L-aspartate
Step 1 of 3: aspartate kinase (EC 2.7.2.4). Genes: HLB35_06665 (A0A7Y3TWM7)
  L-aspartate + ATP = 4-phospho-L-aspartate + ADP [RHEA:23776]
Step 3 of 3: homoserine dehydrogenase (EC 1.1.1.3). Genes: HLB35_00390 (A0A7Y3TVN9)
  L-homoserine + NAD(+) = L-aspartate 4-semialdehyde + NADH + H(+) [RHEA:15757]

Sub-pathway: O-succinyl-L-homoserine from L-homoserine
Step 1 of 1: homoserine O-succinyltransferase (EC 2.3.1.46). Genes: metXS (HLB35_05665, A0A7Y3TZ79)
  L-homoserine + succinyl-CoA = O-succinyl-L-homoserine + CoA [RHEA:22008]

Sub-pathway: L-homocysteine from O-succinyl-L-homoserine
Step 1 of 1. Genes: metZ (HLB35_11130, A0A7Y3TYN6)
  O-succinyl-L-homoserine + hydrogen sulfide = L-homocysteine + succinate [RHEA:27826]
